# Fatty acid degradation - Pongo pygmaeus (Bornean orangutan)
KEGG pathway ppyg00071
Organism: Pongo pygmaeus (Bornean orangutan) (Eukaryotes > Animals > Mammals > Primates)
Projected from a reference pathway through KEGG orthologs, so not all of it need apply to this organism.
Class: Metabolism > Lipid metabolism

[beta-Oxidation (module M00087, complete in this genome)]
1. Palmitoyl-CoA => trans-Hexadec-2-enoyl-CoA. Palmitoyl-CoA + FAD <=> trans-Hexadec-2-enoyl-CoA + FADH2 (R01279, EC 1.3.3.6, 1.3.8.7, 1.3.8.8, 1.3.8.9). Catalysed by acyl-CoA oxidase: ACOX1 (129016969), ACOX3 (129035138); acyl-CoA dehydrogenase: ACADM (129040258); long-chain-acyl-CoA dehydrogenase: ACADL (129031856); very long chain acyl-CoA dehydrogenase: ACADVL (129017473).
2. trans-Hexadec-2-enoyl-CoA <=> (S)-3-Hydroxyhexadecanoyl-CoA. (S)-3-Hydroxyhexadecanoyl-CoA <=> trans-Hexadec-2-enoyl-CoA + H2O (R04738, EC 4.2.1.17). Catalysed by enoyl-CoA hydratase: ECHS1 (129006028); enoyl-CoA hydratase / 3-hydroxyacyl-CoA dehydrogenase / 3,2-trans-enoyl-CoA isomerase: EHHADH (129033789); enoyl-CoA hydratase / long-chain 3-hydroxyacyl-CoA dehydrogenase: HADHA (129026832).
3. (S)-3-Hydroxyhexadecanoyl-CoA <=> 3-Oxopalmitoyl-CoA. (S)-3-Hydroxyhexadecanoyl-CoA + NAD+ <=> 3-Oxopalmitoyl-CoA + NADH + H+ (R04737, EC 1.1.1.211, 1.1.1.35). Catalysed by 3-hydroxyacyl-CoA dehydrogenase: HADH (129035799); enoyl-CoA hydratase / 3-hydroxyacyl-CoA dehydrogenase / 3,2-trans-enoyl-CoA isomerase: EHHADH; enoyl-CoA hydratase / long-chain 3-hydroxyacyl-CoA dehydrogenase: HADHA.
4. 3-Oxopalmitoyl-CoA <=> Tetradecanoyl-CoA + Acetyl-CoA. Tetradecanoyl-CoA + Acetyl-CoA <=> CoA + 3-Oxopalmitoyl-CoA (R03991, EC 2.3.1.16). Catalysed by acetyl-CoA acyltransferase 2: ACAA2 (129018813); acetyl-CoA acyltransferase: HADHB (129026848); acetyl-CoA acyltransferase 1: ACAA1 (129032802).
5. Tetradecanoyl-CoA => trans-Tetradec-2-enoyl-CoA. Tetradecanoyl-CoA + FAD <=> trans-Tetradec-2-enoyl-CoA + FADH2 (R03990, EC 1.3.3.6, 1.3.8.7, 1.3.8.8, 1.3.8.9). Catalysed by acyl-CoA oxidase: ACOX1, ACOX3; acyl-CoA dehydrogenase: ACADM; long-chain-acyl-CoA dehydrogenase: ACADL; very long chain acyl-CoA dehydrogenase: ACADVL.
6. trans-Tetradec-2-enoyl-CoA <=> (S)-3-Hydroxytetradecanoyl-CoA. (S)-3-Hydroxytetradecanoyl-CoA <=> trans-Tetradec-2-enoyl-CoA + H2O (R04740, EC 4.2.1.17). Catalysed by enoyl-CoA hydratase: ECHS1; enoyl-CoA hydratase / 3-hydroxyacyl-CoA dehydrogenase / 3,2-trans-enoyl-CoA isomerase: EHHADH; enoyl-CoA hydratase / long-chain 3-hydroxyacyl-CoA dehydrogenase: HADHA.
7. (S)-3-Hydroxytetradecanoyl-CoA <=> 3-Oxotetradecanoyl-CoA. (S)-3-Hydroxytetradecanoyl-CoA + NAD+ <=> 3-Oxotetradecanoyl-CoA + NADH (R04739, EC 1.1.1.211, 1.1.1.35). Catalysed by 3-hydroxyacyl-CoA dehydrogenase: HADH; enoyl-CoA hydratase / 3-hydroxyacyl-CoA dehydrogenase / 3,2-trans-enoyl-CoA isomerase: EHHADH; enoyl-CoA hydratase / long-chain 3-hydroxyacyl-CoA dehydrogenase: HADHA.
8. 3-Oxotetradecanoyl-CoA <=> Lauroyl-CoA + Acetyl-CoA. Lauroyl-CoA + Acetyl-CoA <=> CoA + 3-Oxotetradecanoyl-CoA (R03858, EC 2.3.1.16). Catalysed by acetyl-CoA acyltransferase 2: ACAA2; acetyl-CoA acyltransferase: HADHB; acetyl-CoA acyltransferase 1: ACAA1.
9. Lauroyl-CoA => 2-trans-Dodecenoyl-CoA. Lauroyl-CoA + FAD <=> 2-trans-Dodecenoyl-CoA + FADH2 (R03857, EC 1.3.3.6, 1.3.8.7, 1.3.8.8). Catalysed by acyl-CoA oxidase: ACOX1, ACOX3; acyl-CoA dehydrogenase: ACADM; long-chain-acyl-CoA dehydrogenase: ACADL.
10. 2-trans-Dodecenoyl-CoA <=> (S)-3-Hydroxydodecanoyl-CoA. (S)-3-Hydroxydodecanoyl-CoA <=> 2-trans-Dodecenoyl-CoA + H2O (R04170, EC 4.2.1.17). Catalysed by enoyl-CoA hydratase: ECHS1; enoyl-CoA hydratase / 3-hydroxyacyl-CoA dehydrogenase / 3,2-trans-enoyl-CoA isomerase: EHHADH; enoyl-CoA hydratase / long-chain 3-hydroxyacyl-CoA dehydrogenase: HADHA.
11. (S)-3-Hydroxydodecanoyl-CoA <=> 3-Oxododecanoyl-CoA. (S)-3-Hydroxydodecanoyl-CoA + NAD+ <=> 3-Oxododecanoyl-CoA + NADH + H+ (R04741, EC 1.1.1.211, 1.1.1.35). Catalysed by 3-hydroxyacyl-CoA dehydrogenase: HADH; enoyl-CoA hydratase / 3-hydroxyacyl-CoA dehydrogenase / 3,2-trans-enoyl-CoA isomerase: EHHADH; enoyl-CoA hydratase / long-chain 3-hydroxyacyl-CoA dehydrogenase: HADHA.
12. 3-Oxododecanoyl-CoA <=> Decanoyl-CoA + Acetyl-CoA. Decanoyl-CoA + Acetyl-CoA <=> CoA + 3-Oxododecanoyl-CoA (R04742, EC 2.3.1.16). Catalysed by acetyl-CoA acyltransferase 2: ACAA2; acetyl-CoA acyltransferase: HADHB; acetyl-CoA acyltransferase 1: ACAA1.
13. Decanoyl-CoA => trans-Dec-2-enoyl-CoA. Decanoyl-CoA + FAD <=> trans-Dec-2-enoyl-CoA + FADH2 (R04754, EC 1.3.3.6, 1.3.8.7, 1.3.8.8). Catalysed by acyl-CoA oxidase: ACOX1, ACOX3; acyl-CoA dehydrogenase: ACADM; long-chain-acyl-CoA dehydrogenase: ACADL.
14. trans-Dec-2-enoyl-CoA <=> (S)-Hydroxydecanoyl-CoA. (S)-Hydroxydecanoyl-CoA <=> trans-Dec-2-enoyl-CoA + H2O (R04744, EC 4.2.1.17). Catalysed by enoyl-CoA hydratase: ECHS1; enoyl-CoA hydratase / 3-hydroxyacyl-CoA dehydrogenase / 3,2-trans-enoyl-CoA isomerase: EHHADH; enoyl-CoA hydratase / long-chain 3-hydroxyacyl-CoA dehydrogenase: HADHA.
15. (S)-Hydroxydecanoyl-CoA <=> 3-Oxodecanoyl-CoA. (S)-Hydroxydecanoyl-CoA + NAD+ <=> 3-Oxodecanoyl-CoA + NADH + H+ (R04743, EC 1.1.1.211, 1.1.1.35). Catalysed by 3-hydroxyacyl-CoA dehydrogenase: HADH; enoyl-CoA hydratase / 3-hydroxyacyl-CoA dehydrogenase / 3,2-trans-enoyl-CoA isomerase: EHHADH; enoyl-CoA hydratase / long-chain 3-hydroxyacyl-CoA dehydrogenase: HADHA.
16. 3-Oxodecanoyl-CoA <=> Octanoyl-CoA + Acetyl-CoA. Octanoyl-CoA + Acetyl-CoA <=> CoA + 3-Oxodecanoyl-CoA (R03778, EC 2.3.1.16). Catalysed by acetyl-CoA acyltransferase 2: ACAA2; acetyl-CoA acyltransferase: HADHB; acetyl-CoA acyltransferase 1: ACAA1.
17. Octanoyl-CoA => trans-Oct-2-enoyl-CoA. Octanoyl-CoA + FAD <=> trans-Oct-2-enoyl-CoA + FADH2 (R03777, EC 1.3.3.6, 1.3.8.7, 1.3.8.8). Catalysed by acyl-CoA oxidase: ACOX1, ACOX3; acyl-CoA dehydrogenase: ACADM; long-chain-acyl-CoA dehydrogenase: ACADL.
18. trans-Oct-2-enoyl-CoA <=> (S)-3-Hydroxyoctanoyl-CoA. (S)-3-Hydroxyoctanoyl-CoA <=> trans-Oct-2-enoyl-CoA + H2O (R04746, EC 4.2.1.17). Catalysed by enoyl-CoA hydratase: ECHS1; enoyl-CoA hydratase / 3-hydroxyacyl-CoA dehydrogenase / 3,2-trans-enoyl-CoA isomerase: EHHADH; enoyl-CoA hydratase / long-chain 3-hydroxyacyl-CoA dehydrogenase: HADHA.
19. (S)-3-Hydroxyoctanoyl-CoA <=> 3-Oxooctanoyl-CoA. (S)-3-Hydroxyoctanoyl-CoA + NAD+ <=> 3-Oxooctanoyl-CoA + NADH + H+ (R04745, EC 1.1.1.211, 1.1.1.35). Catalysed by 3-hydroxyacyl-CoA dehydrogenase: HADH; enoyl-CoA hydratase / 3-hydroxyacyl-CoA dehydrogenase / 3,2-trans-enoyl-CoA isomerase: EHHADH; enoyl-CoA hydratase / long-chain 3-hydroxyacyl-CoA dehydrogenase: HADHA.
20. 3-Oxooctanoyl-CoA <=> Hexanoyl-CoA + Acetyl-CoA. Hexanoyl-CoA + Acetyl-CoA <=> CoA + 3-Oxooctanoyl-CoA (R04747, EC 2.3.1.16). Catalysed by acetyl-CoA acyltransferase 2: ACAA2; acetyl-CoA acyltransferase: HADHB; acetyl-CoA acyltransferase 1: ACAA1.
21. Hexanoyl-CoA => trans-Hex-2-enoyl-CoA. Hexanoyl-CoA + FAD <=> trans-Hex-2-enoyl-CoA + FADH2 (R04751, EC 1.3.3.6, 1.3.8.1, 1.3.8.5, 1.3.8.7, 1.3.8.8). Catalysed by acyl-CoA oxidase: ACOX1, ACOX3; butyryl-CoA dehydrogenase: ACADS (129009474); acyl-CoA dehydrogenase: ACADM; long-chain-acyl-CoA dehydrogenase: ACADL; short-chain 2-methylacyl-CoA dehydrogenase: ACADSB (129044909).
22. trans-Hex-2-enoyl-CoA <=> (S)-Hydroxyhexanoyl-CoA. (S)-Hydroxyhexanoyl-CoA <=> trans-Hex-2-enoyl-CoA + H2O (R04749, EC 4.2.1.17). Catalysed by enoyl-CoA hydratase: ECHS1; enoyl-CoA hydratase / 3-hydroxyacyl-CoA dehydrogenase / 3,2-trans-enoyl-CoA isomerase: EHHADH; enoyl-CoA hydratase / long-chain 3-hydroxyacyl-CoA dehydrogenase: HADHA.
23. (S)-Hydroxyhexanoyl-CoA <=> 3-Oxohexanoyl-CoA. (S)-Hydroxyhexanoyl-CoA + NAD+ <=> 3-Oxohexanoyl-CoA + NADH + H+ (R04748, EC 1.1.1.211, 1.1.1.35). Catalysed by 3-hydroxyacyl-CoA dehydrogenase: HADH; enoyl-CoA hydratase / 3-hydroxyacyl-CoA dehydrogenase / 3,2-trans-enoyl-CoA isomerase: EHHADH; enoyl-CoA hydratase / long-chain 3-hydroxyacyl-CoA dehydrogenase: HADHA.
24. 3-Oxohexanoyl-CoA <=> Butanoyl-CoA + Acetyl-CoA. Acetyl-CoA + Butanoyl-CoA <=> CoA + 3-Oxohexanoyl-CoA (R01177, EC 2.3.1.16, 2.3.1.9). Catalysed by acetyl-CoA C-acetyltransferase: ACAT1 (129008965), ACAT2 (129038835); acetyl-CoA acyltransferase 2: ACAA2; acetyl-CoA acyltransferase: HADHB; acetyl-CoA acyltransferase 1: ACAA1.
25. Butanoyl-CoA => Crotonoyl-CoA. Butanoyl-CoA + FAD <=> FADH2 + Crotonoyl-CoA (R01175, EC 1.3.3.6, 1.3.8.1, 1.3.8.7). Catalysed by acyl-CoA oxidase: ACOX1, ACOX3; butyryl-CoA dehydrogenase: ACADS; acyl-CoA dehydrogenase: ACADM; short-chain 2-methylacyl-CoA dehydrogenase: ACADSB.
26. Crotonoyl-CoA <=> (S)-3-Hydroxybutanoyl-CoA. (S)-3-Hydroxybutanoyl-CoA <=> Crotonoyl-CoA + H2O (R03026, EC 4.2.1.17). Catalysed by enoyl-CoA hydratase: ECHS1; enoyl-CoA hydratase / 3-hydroxyacyl-CoA dehydrogenase / 3,2-trans-enoyl-CoA isomerase: EHHADH; enoyl-CoA hydratase / long-chain 3-hydroxyacyl-CoA dehydrogenase: HADHA.
27. (S)-3-Hydroxybutanoyl-CoA <=> Acetoacetyl-CoA. (S)-3-Hydroxybutanoyl-CoA + NAD+ <=> Acetoacetyl-CoA + NADH + H+ (R01975, EC 1.1.1.35). Catalysed by 3-hydroxyacyl-CoA dehydrogenase: HADH; enoyl-CoA hydratase / 3-hydroxyacyl-CoA dehydrogenase / 3,2-trans-enoyl-CoA isomerase: EHHADH.
28. Acetoacetyl-CoA <=> Acetyl-CoA. 2 Acetyl-CoA <=> CoA + Acetoacetyl-CoA (R00238, EC 2.3.1.16, 2.3.1.9). Catalysed by acetyl-CoA C-acetyltransferase: ACAT1, ACAT2; acetyl-CoA acyltransferase 2: ACAA2; acetyl-CoA acyltransferase: HADHB; acetyl-CoA acyltransferase 1: ACAA1.

[Further reactions]
- Hexadecanoic acid <=> Palmitoyl-CoA. ATP + Hexadecanoic acid + CoA <=> AMP + Palmitoyl-CoA + Diphosphate (R01280, EC 6.2.1.3). Catalysed by long-chain-fatty-acid---CoA ligase: ACSL4 (129024308), ACSL3 (129031387), ACSL1 (129034666), ACSL6 (129036679), ACSL5 (129044918); long-chain-fatty-acid---CoA ligase: ACSBG1 (129013990), 129019808.
- L-Palmitoylcarnitine => Palmitoyl-CoA. Palmitoyl-CoA + L-Carnitine <=> CoA + L-Palmitoylcarnitine (R01923, EC 2.3.1.21). Catalysed by carnitine O-palmitoyltransferase 1, liver isoform: CPT1A (129007887); carnitine O-palmitoyltransferase 2: CPT2 (129040229); carnitine O-palmitoyltransferase 1, muscle isoform: CPT1B (129023118); carnitine O-palmitoyltransferase 1, brain isoform: CPT1C (129020460).
- Glutaryl-CoA => Crotonoyl-CoA. Glutaryl-CoA + FAD <=> FADH2 + Crotonoyl-CoA + CO2 (R02487, EC 1.3.8.6). Catalysed by glutaryl-CoA dehydrogenase: GCDH (129020179).
- cis,cis-3,6-Dodecadienoyl-CoA <=> trans,cis-Lauro-2,6-dienoyl-CoA (R04756, EC 5.3.3.8). Catalysed by enoyl-CoA hydratase / 3-hydroxyacyl-CoA dehydrogenase / 3,2-trans-enoyl-CoA isomerase: EHHADH; Delta3-Delta2-enoyl-CoA isomerase: ECI1 (129015983); Delta3-Delta2-enoyl-CoA isomerase: ECI2 (129039606).
- Primary alcohol <=> Aldehyde. Primary alcohol + NAD+ <=> Aldehyde + NADH + H+ (R00623, EC 1.1.1.1). Catalysed by S-(hydroxymethyl)glutathione dehydrogenase / alcohol dehydrogenase: ADH5 (129035180), 129037903; alcohol dehydrogenase 1/7: ADH1B (129035182), 129035183, 129035185, ADH7 (129035190); alcohol dehydrogenase 6: ADH6 (129035186); alcohol dehydrogenase 4: ADH4 (129035181).
- Aldehyde <=> Fatty acid. Aldehyde + NAD+ + H2O <=> Fatty acid + NADH + H+ (R00631, EC 1.2.1.3). Catalysed by aldehyde dehydrogenase (NAD+): ALDH2 (129009360), ALDH3A2 (129017751), ALDH1B1 (129043576), 129044260; aldehyde dehydrogenase family 9 member A1: ALDH9A1 (129033470); aldehyde dehydrogenase family 7 member A1: ALDH7A1 (129036711), 129037528.
- Fatty acid => omega-Hydroxy fatty acid. Fatty acid + Oxygen + [Reduced NADPH---hemoprotein reductase] <=> omega-Hydroxy fatty acid + [Oxidized NADPH---hemoprotein reductase] + H2O (R01348, EC 1.14.14.80). Catalysed by long-chain fatty acid omega-monooxygenase: CYP2U1 (129035798).

[Modules complete in this genome]
- beta-Oxidation, acyl-CoA synthesis (M00086)
- beta-Oxidation (M00087)
